drosopterin and aurodrosopterin biosynthesis in Fistulifera solaris
Subsystem of phaeogem Fistulifera solaris, a genome-scale metabolic model of Fistulifera solaris. It holds 3 reactions and 10 genes.

1. GTP cyclohydrolase I
   GTP + H2O => H+ + 7,8-dihydroneopterin 3'-triphosphate + formate  (cytosol)
   Genes: (FisN_25Hh164 and FisN_25Lh164) or (FisN_11Lh040 and FisN_11Hh040)

2. 2-Amino-4-hydroxy-6-(erythro-1,2,3-trihydroxypropyl)
   7,8-dihydroneopterin 3'-triphosphate => H+ + (6R)-6-pyruvoyl-5,6,7,8-tetrahydropterin + triphosphate  (cytosol)
   Genes: FisN_1Lh085 and FisN_1Hh085

3. dihydropterin deaminase
   7,8-dihydropterin + H2O + H+ => ammonium + 7,8-dihydrolumazine  (cytosol)
   Genes: (FisN_26Hh113 and FisN_26Lh113) or (FisN_12Hh276 and FisN_12Lh276)